Protein biosynthesis > organelle machinery > mitochondrial ribosome > small ribosomal subunit proteome > component mtRPS5
Elaeis guineensis, MapMan bin assignment (PLAZA 5.0)

Identifier: 17.7.1.2.4
Parent bin: Protein biosynthesis > organelle machinery > mitochondrial ribosome > small ribosomal subunit proteome

Genes assigned to this bin (2):
- p5.00_sc00097_p0045
- p5.00_sc00115_p0005
